# Protein biosynthesis > organelle machinery > plastidial ribosome > large ribosomal subunit proteome > component psRPL29

Organism: Glycine max
Source: MapMan bin assignment (PLAZA 5.0)

Genes assigned to this bin (2):
- LOC100305741 (uncharacterized LOC100305741)
- LOC100527233 (putative 50S ribosomal protein L29, chloroplastic)

Identifier: 17.7.2.1.25
Parent bin: Protein biosynthesis > organelle machinery > plastidial ribosome > large ribosomal subunit proteome
